Glutamine biosynthesis in Clostridium botulinum A ATCC 3502

Genome GCF_000063585.1 (Clostridia); 3 of 6 orthologous groups present.

- GdhA, Glutamate dehydrogenase (COG0334; EC 1.4.1.2;EC 1.4.1.4): CBO_RS08870 (WP_003358881.1, 421 aa)
- GlnA, Glutamine synthetase (COG0174; EC 6.3.1.2): CBO_RS17720 (WP_012048401.1, 632 aa)
- GltD, NADPH-dependent glutamate synthase small chain (COG0493; EC 1.4.1.13): CBO_RS02355 (WP_011948194.1, 892 aa), CBO_RS08130 (WP_011986285.1, 460 aa), CBO_RS13830 (WP_011987092.1, 438 aa), CBO_RS14140 (WP_012047947.1, 1005 aa), CBO_RS16340 (WP_012048248.1, 461 aa)
Not found in this genome: GltB1 (COG0067), GltB2 (COG0069), GltB3 (COG0070)
